Organism: Limihaloglobus sulfuriphilus. Proteins placed by automatic annotation (unreviewed entries).

Sub-pathway: thiamine phosphate from 4-amino-2-methyl-5-diphosphomethylpyrimidine and 4-methyl-5-(2-phosphoethyl)-thiazole
Step 1 of 1: thiamine phosphate synthase (EC 2.5.1.3). Genes: thiE (SMSP2_02688, A0A1Q2MHX2)
  2-[(2R,5Z)-2-carboxy-4-methylthiazol-5(2H)-ylidene]ethyl phosphate + 4-amino-2-methyl-5-(diphosphooxymethyl)pyrimidine + 2 H(+) = thiamine phosphate + CO2 + diphosphate [RHEA:47844]
  4-methyl-5-(2-phosphooxyethyl)-thiazole + 4-amino-2-methyl-5-(diphosphooxymethyl)pyrimidine + H(+) = thiamine phosphate + diphosphate [RHEA:22328]
  2-(2-carboxy-4-methylthiazol-5-yl)ethyl phosphate + 4-amino-2-methyl-5-(diphosphooxymethyl)pyrimidine + 2 H(+) = thiamine phosphate + CO2 + diphosphate [RHEA:47848]

Sub-pathway: thiamine diphosphate from thiamine phosphate
Step 1 of 1: thiamine-phosphate kinase (EC 2.7.4.16). Genes: thiL (SMSP2_00620, A0A1Q2MC45)
  thiamine phosphate + ATP = thiamine diphosphate + ADP [RHEA:15913]

Not placed at a step:
Member: phosphomethylpyrimidine synthase (EC 4.1.99.17). Genes: thiC (SMSP2_00513, A0A1Q2MBY7)
  5-amino-1-(5-phospho-beta-D-ribosyl)imidazole + S-adenosyl-L-methionine = 4-amino-2-methyl-5-(phosphooxymethyl)pyrimidine + CO + 5'-deoxyadenosine + formate + L-methionine + 3 H(+) [RHEA:24840]
Member: thiazole synthase (EC 2.8.1.10). Genes: thiG (SMSP2_01992, A0A1Q2MFY8)
  [ThiS sulfur-carrier protein]-C-terminal-Gly-aminoethanethioate + 2-iminoacetate + 1-deoxy-D-xylulose 5-phosphate = [ThiS sulfur-carrier protein]-C-terminal Gly-Gly + 2-[(2R,5Z)-2-carboxy-4-methylthiazol-5(2H)-ylidene]ethyl phosphate + 2 H2O + H(+) [RHEA:26297]

Pathway: thiamine diphosphate biosynthesis (cofactor biosynthesis) in Limihaloglobus sulfuriphilus.
